Cell wall organisation > hemicellulose > mixed-linked glucan > D-glucan synthase (CSLH)
Oryza sativa ssp. japonica, MapMan bin assignment (PLAZA 5.0)

Identifier: 21.2.4.2
Parent bin: Cell wall organisation > hemicellulose > mixed-linked glucan

Genes assigned to this bin (3):
- LOC4335860 (cellulose synthase-like protein H2)
- LOC4348359 (cellulose synthase-like protein H1)
- OsCslH3
